L-phenylalanine biosynthesis in Bifidobacterium longum NCC2705

Class: Amino-acid biosynthesis. Proteins placed by automatic annotation (unreviewed entries).

Sub-pathway: phenylpyruvate from prephenate
Step 1 of 1: prephenate dehydratase (EC 4.2.1.51). Genes: pheA (BL1381, Q8G4J9)
  prephenate + H(+) = 3-phenylpyruvate + CO2 + H2O [RHEA:21648]
